Chromatin organisation > histone chaperone activities > histone chaperone (ASF1)
Petunia axillaris, MapMan bin assignment (PLAZA 5.0)

Identifier: 12.2.4
Parent bin: Chromatin organisation > histone chaperone activities

Genes assigned to this bin (3):
- Peaxi162Scf00458g00115
- Peaxi162Scf00343g00057
- Peaxi162Scf00205g00930
